# Protein modification > phosphorylation > CAMK protein kinase superfamily > SNF1-related SnRK1 kinase complex > regulatory subunit gamma

Organism: Triticum aestivum
Source: MapMan bin assignment (PLAZA 5.0)

Genes assigned to this bin (11):
LOC123044285 LOC123045291 LOC123052166 LOC123053130 LOC123058391 LOC123063115 LOC123065459 LOC123072030 LOC123080310 LOC123188025 LOC123189038

Identifier: 18.4.5.1.3
Parent bin: Protein modification > phosphorylation > CAMK protein kinase superfamily > SNF1-related SnRK1 kinase complex
